# Vitamin B6 metabolism - Candidatus Thiothrix anitrata
KEGG pathway tani00750
Organism: Candidatus Thiothrix anitrata (Prokaryotes > Bacteria > other Gammaproteobacteria > Thiothrix)
Projected from a reference pathway through KEGG orthologs, so not all of it need apply to this organism.
Class: Metabolism > Metabolism of cofactors and vitamins

## Pyridoxal phosphate biosynthesis, erythrose-4P => pyridoxal-P (module M00124, partly present)
1. D-Erythrose 4-phosphate <=> 4-Phospho-D-erythronate. Reaction R01825. No gene is listed for this step.
2. 4-Phospho-D-erythronate <=> 2-Oxo-3-hydroxy-4-phosphobutanoate. Reaction R04210. No gene is listed for this step.
3. 2-Oxo-3-hydroxy-4-phosphobutanoate <=> O-Phospho-4-hydroxy-L-threonine. O-Phospho-4-hydroxy-L-threonine + 2-Oxoglutarate <=> 2-Oxo-3-hydroxy-4-phosphobutanoate + L-Glutamate (R05085, EC 2.6.1.52). Catalysed by phosphoserine aminotransferase: serC (J8380_13505).
4. O-Phospho-4-hydroxy-L-threonine => 2-Amino-3-oxo-4-phosphonooxybutyrate. O-Phospho-4-hydroxy-L-threonine + NAD+ <=> 2-Amino-3-oxo-4-phosphonooxybutyrate + NADH + H+ (R05681, EC 1.1.1.262). Catalysed by 4-hydroxythreonine-4-phosphate dehydrogenase: pdxA (J8380_00495).
5. 2-Amino-3-oxo-4-phosphonooxybutyrate => 3-Amino-2-oxopropyl phosphate. 2-Amino-3-oxo-4-phosphonooxybutyrate <=> 3-Amino-2-oxopropyl phosphate + CO2 (R07406, EC 1.1.1.262). Catalysed by 4-hydroxythreonine-4-phosphate dehydrogenase: pdxA.
6. 3-Amino-2-oxopropyl phosphate => Pyridoxine phosphate. 3-Amino-2-oxopropyl phosphate + 1-Deoxy-D-xylulose 5-phosphate <=> Pyridoxine phosphate + Orthophosphate + 2 H2O (R05838, EC 2.6.99.2). Catalysed by pyridoxine 5-phosphate synthase: pdxJ (J8380_15315).
7. Pyridoxine phosphate => Pyridoxal phosphate. Pyridoxine phosphate + Oxygen <=> Hydrogen peroxide + Pyridoxal phosphate (R00278, EC 1.4.3.5). Catalysed by pyridoxamine 5'-phosphate oxidase: pdxH (J8380_04625).

## Further reactions
* O-Phospho-4-hydroxy-L-threonine => 4-Hydroxy-L-threonine. O-Phospho-4-hydroxy-L-threonine + H2O <=> 4-Hydroxy-L-threonine + Orthophosphate (R05086, EC 4.2.3.1). Catalysed by threonine synthase: J8380_16005.
* Pyridoxine <=> Pyridoxal. Pyridoxine + Oxygen <=> Pyridoxal + Hydrogen peroxide (R01711, EC 1.4.3.5). Catalysed by pyridoxamine 5'-phosphate oxidase: pdxH.
* Pyridoxamine phosphate => Pyridoxal phosphate. Pyridoxamine phosphate + H2O + Oxygen <=> Pyridoxal phosphate + Ammonia + Hydrogen peroxide (R00277, EC 1.4.3.5). Catalysed by pyridoxamine 5'-phosphate oxidase: pdxH.
* Pyridoxamine <=> Pyridoxal. Pyridoxamine + H2O + Oxygen <=> Pyridoxal + Ammonia + Hydrogen peroxide (R01710, EC 1.4.3.5). Catalysed by pyridoxamine 5'-phosphate oxidase: pdxH.
